Chromatin organisation > histone chaperone activities > HIRA histone chaperone complex > component HIRA
Oryza sativa Kitaake, MapMan bin assignment (PLAZA 5.0)

Identifier: 12.2.3.1
Parent bin: Chromatin organisation > histone chaperone activities > HIRA histone chaperone complex

Genes assigned to this bin (1):
- OsKitaake09g204600
